# Citrate cycle (TCA cycle) - Solea senegalensis (Senegalese sole)
KEGG pathway ssen00020
Organism: Solea senegalensis (Senegalese sole) (Eukaryotes > Animals > Fishes > other Teleostei)
The steps and any description are KEGG's general ones. This genome's genes are matched to them by orthology.
Class: Metabolism > Carbohydrate metabolism

The citrate cycle (TCA cycle, Krebs cycle) is an important aerobic pathway for the final steps of the oxidation of carbohydrates and fatty acids. The cycle starts with acetyl-CoA, the activated form of acetate, derived from glycolysis and pyruvate oxidation for carbohydrates and from beta oxidation of fatty acids. The two-carbon acetyl group in acetyl-CoA is transferred to the four-carbon compound of oxaloacetate to form the six-carbon compound of citrate. In a series of reactions two carbons in citrate are oxidized to CO2 and the reaction pathway supplies NADH for use in the oxidative phosphorylation and other metabolic processes. The pathway also supplies important precursor metabolites including 2-oxoglutarate. At the end of the cycle the remaining four-carbon part is transformed back to oxaloacetate. According to the genome sequence data, many organisms seem to lack genes for the full cycle, but contain genes for specific segments.

[Citrate cycle (TCA cycle, Krebs cycle) (module M00009, complete in this genome)]
1. Acetyl-CoA + Oxaloacetate <=> Citrate. Citrate + CoA <=> Acetyl-CoA + H2O + Oxaloacetate (R00351, EC 2.3.3.1). Catalysed by citrate synthase: cs (122777213).
2. Citrate <=> Isocitrate. Citrate <=> cis-Aconitate + H2O (R01325, EC 4.2.1.3). Catalysed by aconitate hydratase: 122761450, aco1 (122766894), 122785632. Then: Isocitrate <=> cis-Aconitate + H2O (R01900, EC 4.2.1.3). Catalysed by aconitate hydratase: 122761450, aco1, 122785632. Alternatively: Citrate <=> Isocitrate (R01324, EC 4.2.1.3). Catalysed by aconitate hydratase: 122761450, aco1, 122785632.
3. Isocitrate => 2-Oxoglutarate. Isocitrate + NADP+ <=> Oxalosuccinate + NADPH + H+ (R01899, EC 1.1.1.42). Catalysed by isocitrate dehydrogenase: idh2 (122775606), idh1 (122762131), 122772621. Then: Oxalosuccinate <=> 2-Oxoglutarate + CO2 (R00268, EC 1.1.1.42). Catalysed by isocitrate dehydrogenase: idh2, idh1, 122772621. Alternatively: Isocitrate + NADP+ <=> 2-Oxoglutarate + CO2 + NADPH + H+ (R00267, EC 1.1.1.42). Catalysed by isocitrate dehydrogenase: idh2, idh1, 122772621. Alternatively: Isocitrate + NAD+ <=> 2-Oxoglutarate + CO2 + NADH + H+ (R00709, EC 1.1.1.41). Catalysed by isocitrate dehydrogenase (NAD+): idh3a (122775375), 122776836, idh3g (122776999), idh3b (122768437).
4. 2-Oxoglutarate + Enzyme N6-(lipoyl)lysine => [Dihydrolipoyllysine-residue succinyltransferase] S-succinyldihydrolipoyllysine. 2-Oxoglutarate + Thiamin diphosphate <=> 3-Carboxy-1-hydroxypropyl-ThPP + CO2 (R00621, EC 1.2.4.2). Catalysed by 2-oxoglutarate dehydrogenase E1 component: ogdha (122769460), ogdhl (122781894), 122783733. Then: 3-Carboxy-1-hydroxypropyl-ThPP + Enzyme N6-(lipoyl)lysine <=> [Dihydrolipoyllysine-residue succinyltransferase] S-succinyldihydrolipoyllysine + Thiamin diphosphate (R03316, EC 1.2.4.2). Catalysed by 2-oxoglutarate dehydrogenase E1 component: ogdha, ogdhl, 122783733. Alternatively: 2-Oxoglutarate + Enzyme N6-(lipoyl)lysine <=> [Dihydrolipoyllysine-residue succinyltransferase] S-succinyldihydrolipoyllysine + CO2 (R01700, EC 1.2.4.2). Catalysed by 2-oxoglutarate dehydrogenase E1 component: ogdha, ogdhl, 122783733.
5. [Dihydrolipoyllysine-residue succinyltransferase] S-succinyldihydrolipoyllysine <=> Succinyl-CoA + Enzyme N6-(dihydrolipoyl)lysine. Succinyl-CoA + Enzyme N6-(dihydrolipoyl)lysine <=> CoA + [Dihydrolipoyllysine-residue succinyltransferase] S-succinyldihydrolipoyllysine (R02570, EC 2.3.1.61). Catalysed by 2-oxoglutarate dehydrogenase E2 component (dihydrolipoamide succinyltransferase): dlst (122783051), 122783926.
6. Enzyme N6-(dihydrolipoyl)lysine <=> Enzyme N6-(lipoyl)lysine. Enzyme N6-(dihydrolipoyl)lysine + NAD+ <=> Enzyme N6-(lipoyl)lysine + NADH + H+ (R07618, EC 1.8.1.4). Catalysed by dihydrolipoyl dehydrogenase: dldh (122776403).
7. Succinyl-CoA <=> Succinate. GTP + Succinate + CoA <=> GDP + Orthophosphate + Succinyl-CoA (R00432, EC 6.2.1.4). Catalysed by succinyl-CoA synthetase alpha subunit: suclg1 (122771616); succinyl-CoA synthetase beta subunit: sucla2 (122757972), suclg2 (122767903). Alternatively: ITP + Succinate + CoA <=> IDP + Orthophosphate + Succinyl-CoA (R00727, EC 6.2.1.4). Catalysed by succinyl-CoA synthetase alpha subunit: suclg1; succinyl-CoA synthetase beta subunit: sucla2, suclg2.
8. Succinate <=> Fumarate. Quinone + Succinate <=> Hydroquinone + Fumarate (R02164, EC 1.3.5.1). Catalysed by succinate dehydrogenase (ubiquinone) flavoprotein subunit: sdha (122774383); succinate dehydrogenase (ubiquinone) iron-sulfur subunit: 122776699, sdhb (122767635); succinate dehydrogenase (ubiquinone) cytochrome b560 subunit: sdhc (122773559); succinate dehydrogenase (ubiquinone) membrane anchor subunit: sdhdb (122773265).
9. Fumarate <=> (S)-Malate. (S)-Malate <=> Fumarate + H2O (R01082, EC 4.2.1.2). Catalysed by fumarate hydratase, class II: 122780835, 122780836.
10. (S)-Malate <=> Oxaloacetate. (S)-Malate + NAD+ <=> Oxaloacetate + NADH + H+ (R00342, EC 1.1.1.37). Catalysed by malate dehydrogenase: mdh1ab (122781921), 122771075; malate dehydrogenase: mdh2 (122774403).

[Pyruvate oxidation, pyruvate => acetyl-CoA (module M00307, complete in this genome)]
1. Pyruvate + Thiamin diphosphate => 2-(alpha-Hydroxyethyl)thiamine diphosphate. Pyruvate + Thiamin diphosphate <=> 2-(alpha-Hydroxyethyl)thiamine diphosphate + CO2 (R00014, EC 1.2.4.1). Catalysed by pyruvate dehydrogenase E1 component subunit alpha: pdha1b (122772100), pdha1a (122779506); pyruvate dehydrogenase E1 component subunit beta: pdhb (122768805).
2. 2-(alpha-Hydroxyethyl)thiamine diphosphate + Enzyme N6-(lipoyl)lysine <=> [Dihydrolipoyllysine-residue acetyltransferase] S-acetyldihydrolipoyllysine + Thiamin diphosphate (R03270, EC 1.2.4.1). Catalysed by pyruvate dehydrogenase E1 component subunit alpha: pdha1b, pdha1a; pyruvate dehydrogenase E1 component subunit beta: pdhb.
3. [Dihydrolipoyllysine-residue acetyltransferase] S-acetyldihydrolipoyllysine <=> Acetyl-CoA + Enzyme N6-(dihydrolipoyl)lysine. Acetyl-CoA + Enzyme N6-(dihydrolipoyl)lysine <=> CoA + [Dihydrolipoyllysine-residue acetyltransferase] S-acetyldihydrolipoyllysine (R02569, EC 2.3.1.12). Catalysed by pyruvate dehydrogenase E2 component (dihydrolipoyllysine-residue acetyltransferase): dlat (122779227).
Alternative to steps 1-3: Pyruvate => Acetyl-CoA. Pyruvate + CoA + NAD+ <=> Acetyl-CoA + CO2 + NADH + H+ (R00209, EC 1.2.1.104). Catalysed by pyruvate dehydrogenase E1 component subunit alpha: pdha1b, pdha1a; pyruvate dehydrogenase E1 component subunit beta: pdhb; dihydrolipoyl dehydrogenase: dldh; pyruvate dehydrogenase E2 component (dihydrolipoyllysine-residue acetyltransferase): dlat.
4. Enzyme N6-(dihydrolipoyl)lysine <=> Enzyme N6-(lipoyl)lysine. Reaction R07618 (dldh), as in step 6 of module M00009.

[Further reactions]
Acetyl-CoA + Oxaloacetate <=> Citrate. ATP + Citrate + CoA <=> ADP + Orthophosphate + Acetyl-CoA + Oxaloacetate (R00352, EC 2.3.3.8). Catalysed by ATP citrate (pro-S)-lyase: aclya (122784904), 122759229.
Oxaloacetate => Phosphoenolpyruvate. GTP + Oxaloacetate <=> GDP + Phosphoenolpyruvate + CO2 (R00431, EC 4.1.1.32). Catalysed by phosphoenolpyruvate carboxykinase (GTP): pck1 (122768767), pck2 (122773367).
Oxaloacetate => Phosphoenolpyruvate. ITP + Oxaloacetate <=> IDP + Phosphoenolpyruvate + CO2 (R00726, EC 4.1.1.32). Catalysed by phosphoenolpyruvate carboxykinase (GTP): pck1, pck2.
Pyruvate => Oxaloacetate. ATP + Pyruvate + HCO3- <=> ADP + Orthophosphate + Oxaloacetate (R00344, EC 6.4.1.1). Catalysed by pyruvate carboxylase: 122766696.

[Compounds on the reference map, across all species]
Pyruvate; Acetyl-CoA; 2-Oxoglutarate; Oxaloacetate; Succinate; Thiamin diphosphate; Phosphoenolpyruvate; Succinyl-CoA; Fumarate; (S)-Malate; Citrate; Isocitrate; cis-Aconitate; 2-(alpha-Hydroxyethyl)thiamine diphosphate; Oxalosuccinate; 3-Carboxy-1-hydroxypropyl-ThPP; Enzyme N6-(lipoyl)lysine; Enzyme N6-(dihydrolipoyl)lysine; [Dihydrolipoyllysine-residue succinyltransferase] S-succinyldihydrolipoyllysine; [Dihydrolipoyllysine-residue acetyltransferase] S-acetyldihydrolipoyllysine

[Modules complete in this genome]
Citrate cycle, first carbon oxidation, oxaloacetate => 2-oxoglutarate (M00010)
Citrate cycle, second carbon oxidation, 2-oxoglutarate => oxaloacetate (M00011)
Gluconeogenesis, oxaloacetate => fructose-6P (M00003)
Citrate cycle (TCA cycle, Krebs cycle) (M00009)
Pyruvate oxidation, pyruvate => acetyl-CoA (M00307)

[Related pathways]
Glycolysis / Gluconeogenesis; Ascorbate and aldarate metabolism; Fatty acid biosynthesis; Fatty acid elongation; Fatty acid degradation; Oxidative phosphorylation; Arginine biosynthesis; Alanine, aspartate and glutamate metabolism; Valine, leucine and isoleucine degradation; Tyrosine metabolism; D-Amino acid metabolism; Glyoxylate and dicarboxylate metabolism
